A KEGG organism pathway
Organism: Oryza brachyantha (malo sina) (Eukaryotes > Plants > Monocots > Grass family)
Derived from the reference map by orthology, which does not show that the pathway is active here.

## Reaction sequence 1 (genes listed for only part of it)
1. L-Methionine => S-Adenosyl-L-methionine. Orthophosphate + Diphosphate + S-Adenosyl-L-methionine <=> ATP + L-Methionine + H2O (R00177, EC 2.5.1.6). Catalysed by S-adenosylmethionine synthetase: 102713783, 102706694, 102709077.
2. S-Adenosyl-L-methionine => S-Adenosylmethioninamine. S-Adenosyl-L-methionine + H+ <=> S-Adenosylmethioninamine + CO2 (R00178, EC 4.1.1.50). Catalysed by S-adenosylmethionine decarboxylase: 102704030, 102718357, 102718203.
3. S-Adenosylmethioninamine => 5'-Methylthioadenosine. S-Adenosylmethioninamine + Putrescine <=> 5'-Methylthioadenosine + Spermidine (R01920, EC 2.5.1.16). Catalysed by spermidine synthase: 102712605, 102700437, 102711895, 102707806.
4. 5'-Methylthioadenosine => 5-Methylthio-D-ribose. 5'-Methylthioadenosine + H2O <=> Adenine + 5-Methylthio-D-ribose (R01401, EC 3.2.2.16). Catalysed by 5'-methylthioadenosine nucleosidase: 102702761.
5. 5-Methylthio-D-ribose => S-Methyl-5-thio-D-ribose 1-phosphate. ATP + 5-Methylthio-D-ribose <=> ADP + S-Methyl-5-thio-D-ribose 1-phosphate (R04143, EC 2.7.1.100). Catalysed by 5-methylthioribose kinase: 102708989.
6. S-Methyl-5-thio-D-ribose 1-phosphate <=> S-Methyl-5-thio-D-ribulose 1-phosphate (R04420, EC 5.3.1.23). Catalysed by methylthioribose-1-phosphate isomerase: 102699995.
7. S-Methyl-5-thio-D-ribulose 1-phosphate => 2,3-Diketo-5-methylthiopentyl-1-phosphate. S-Methyl-5-thio-D-ribulose 1-phosphate <=> 2,3-Diketo-5-methylthiopentyl-1-phosphate + H2O (R07392, EC 4.2.1.109). Catalysed by methylthioribulose 1-phosphate dehydratase / enolase-phosphatase E1: 102715061.
8. 2,3-Diketo-5-methylthiopentyl-1-phosphate => 2-Hydroxy-3-keto-5-methylthiopentenyl-1-phosphate. Reaction R07393. No gene is listed for this step.
9. 2-Hydroxy-3-keto-5-methylthiopentenyl-1-phosphate => 1,2-Dihydroxy-5-(methylthio)pent-1-en-3-one. Reaction R07394. No gene is listed for this step.
* Alternative to steps 8-9: 2,3-Diketo-5-methylthiopentyl-1-phosphate => 1,2-Dihydroxy-5-(methylthio)pent-1-en-3-one. 2,3-Diketo-5-methylthiopentyl-1-phosphate + H2O <=> 1,2-Dihydroxy-5-(methylthio)pent-1-en-3-one + Orthophosphate (R07395, EC 3.1.3.77). Catalysed by enolase-phosphatase E1: 102701760; methylthioribulose 1-phosphate dehydratase / enolase-phosphatase E1: 102715061.
10. 1,2-Dihydroxy-5-(methylthio)pent-1-en-3-one => 4-Methylthio-2-oxobutanoic acid. 1,2-Dihydroxy-5-(methylthio)pent-1-en-3-one + Oxygen <=> 4-Methylthio-2-oxobutanoic acid + Formate (R07364, EC 1.13.11.54). Catalysed by 1,2-dihydroxy-3-keto-5-methylthiopentene dioxygenase: 102715462, 102719799, 102719518.
11. 4-Methylthio-2-oxobutanoic acid => L-Methionine. 4-Methylthio-2-oxobutanoic acid + L-Glutamate <=> L-Methionine + 2-Oxoglutarate (R07396, EC 2.6.1.5). Catalysed by tyrosine aminotransferase: 102714105, 102717663, 102710536, 102721243. Alternatively: L-Glutamine + 4-Methylthio-2-oxobutanoic acid <=> 2-Oxoglutaramate + L-Methionine (R12507, EC 2.6.1.117). Catalysed by L-glutamine---4-(methylsulfanyl)-2-oxobutanoate aminotransferase: 102709592.

## Reaction sequence 2
1. L-Methionine => S-Adenosyl-L-methionine. Reaction R00177 (102713783, 102706694, 102709077), as in step 1 of reaction sequence 1.
2. S-Adenosyl-L-methionine => 1-Aminocyclopropane-1-carboxylate. S-Adenosyl-L-methionine <=> 1-Aminocyclopropane-1-carboxylate + 5'-Methylthioadenosine (R00179, EC 4.4.1.14). Catalysed by 1-aminocyclopropane-1-carboxylate synthase: 102716218, 102720524, 102701486, 102701155; 1-aminocyclopropane-1-carboxylate synthase 1/2/6: 102709919.
3. 1-Aminocyclopropane-1-carboxylate => Ethylene. 1-Aminocyclopropane-1-carboxylate + Ascorbate + Oxygen <=> Ethylene + Cyanide ion + Dehydroascorbate + CO2 + 2 H2O (R07214, EC 1.14.17.4). Catalysed by aminocyclopropanecarboxylate oxidase: 102712043, 102702913, 102717708, 102717987, 102702762, 102704086, 102706500, 102712857.

## Reaction sequence 3
1. L-Serine <=> O-Acetyl-L-serine. L-Serine + Acetyl-CoA <=> O-Acetyl-L-serine + CoA (R00586, EC 2.3.1.30). Catalysed by serine O-acetyltransferase: 102717386, 102700123, 102715928, 102709468, 102711134.
2. O-Acetyl-L-serine + Hydrogen sulfide => L-Cysteine. O-Acetyl-L-serine + Hydrogen sulfide <=> L-Cysteine + Acetate (R00897, EC 2.5.1.47). Catalysed by cysteine synthase: 102720578, 102716388, 102716876, 102704408, 102720436, 102699315, 102704342, 102707174; L-3-cyanoalanine synthase/ cysteine synthase: 102715851.

## Reaction sequence 4 (genes listed for only part of it)
1. L-Aspartate => 4-Phospho-L-aspartate. ATP + L-Aspartate <=> ADP + 4-Phospho-L-aspartate (R00480, EC 2.7.2.4). Catalysed by aspartate kinase: 102717401, 102707481, 102716143; bifunctional aspartokinase / homoserine dehydrogenase 1: 102715505, 102699339.
2. 4-Phospho-L-aspartate => L-Aspartate 4-semialdehyde. L-Aspartate 4-semialdehyde + Orthophosphate + NADP+ <=> 4-Phospho-L-aspartate + NADPH + H+ (R02291, EC 1.2.1.11). Catalysed by aspartate-semialdehyde dehydrogenase: 102722004.
3. L-Aspartate 4-semialdehyde <=> L-Homoserine. L-Homoserine + NAD+ <=> L-Aspartate 4-semialdehyde + NADH + H+ (R01773, EC 1.1.1.3). Catalysed by homoserine dehydrogenase: 102709699; bifunctional aspartokinase / homoserine dehydrogenase 1: 102715505, 102699339. Alternatively: L-Homoserine + NADP+ <=> L-Aspartate 4-semialdehyde + NADPH + H+ (R01775, EC 1.1.1.3). Catalysed by homoserine dehydrogenase: 102709699; bifunctional aspartokinase / homoserine dehydrogenase 1: 102715505, 102699339.
4. L-Homoserine <=> O-Succinyl-L-homoserine. Reaction R01777. No gene is listed for this step.
5. O-Succinyl-L-homoserine => L-Cystathionine. O-Succinyl-L-homoserine + L-Cysteine <=> L-Cystathionine + Succinate (R03260, EC 2.5.1.48). Catalysed by cystathionine gamma-synthase: 102717509, 102709311, 102704742, 102705012.
6. From the product of step 3: L-Homoserine => O-Phospho-L-homoserine. ATP + L-Homoserine <=> ADP + O-Phospho-L-homoserine (R01771, EC 2.7.1.39). Catalysed by homoserine kinase: 102708036.
7. O-Phospho-L-homoserine => L-Cystathionine. Reaction R13363. No gene is listed for this step.
8. L-Cystathionine => L-Homocysteine. L-Cystathionine + H2O <=> L-Homocysteine + Ammonia + Pyruvate (R01286, EC 4.4.1.13). Catalysed by cysteine-S-conjugate beta-lyase: 102719963.
9. L-Homocysteine => L-Methionine. 5-Methyltetrahydropteroyltri-L-glutamate + L-Homocysteine <=> Tetrahydropteroyltri-L-glutamate + L-Methionine (R04405, EC 2.1.1.14). Catalysed by 5-methyltetrahydropteroyltriglutamate--homocysteine methyltransferase: 102700509, 102706616.

## Reaction sequence 5 (genes listed for only part of it)
1. L-Methionine => S-Adenosyl-L-methionine. Reaction R00177 (102713783, 102706694, 102709077), as in step 1 of reaction sequence 1.
2. S-Adenosyl-L-methionine => S-Adenosyl-L-homocysteine. S-Adenosyl-L-methionine + DNA cytosine <=> S-Adenosyl-L-homocysteine + 5-Methylcytosine in DNA (R04858, EC 2.1.1.37). Catalysed by DNA (cytosine-5)-methyltransferase 1: 102705535, 102713176, 102700813, 102710155.
3. S-Adenosyl-L-homocysteine => L-Homocysteine. S-Adenosyl-L-homocysteine + H2O <=> Adenosine + L-Homocysteine (R00192, EC 3.13.2.1). Catalysed by adenosylhomocysteinase: 102710445.
4. L-Serine + L-Homocysteine => L-Cystathionine. Reaction R01290. No gene is listed for this step.

## Further reactions
* L-Methionine => Methanethiol. L-Methionine + H2O <=> Methanethiol + Ammonia + 2-Oxobutanoate (R00654, EC 4.4.1.11). Catalysed by methionine-gamma-lyase: 102715888.
* L-Methionine => 4-Methylthio-2-oxobutanoic acid. L-Methionine + Indolepyruvate <=> 4-Methylthio-2-oxobutanoic acid + L-Tryptophan (R12055, EC 2.6.1.-). Catalysed by aromatic aminotransferase: 102713125.
* S-Adenosyl-L-methionine => Nicotianamine + 5'-Methylthioadenosine. 3 S-Adenosyl-L-methionine <=> 3 5'-Methylthioadenosine + Nicotianamine (R00075, EC 2.5.1.43). Catalysed by nicotianamine synthase: 102702270, 102699669, 102715132, 121055712.
* 1,2-Dihydroxy-5-(methylthio)pent-1-en-3-one => 3-(Methylthio)propanoate. 1,2-Dihydroxy-5-(methylthio)pent-1-en-3-one + Oxygen <=> 3-(Methylthio)propanoate + Formate + CO (R07363, EC 1.13.11.53). Catalysed by 1,2-dihydroxy-3-keto-5-methylthiopentene dioxygenase: 102715462, 102719799, 102719518.
* L-Homocysteine => L-Methionine. S-Methyl-L-methionine + L-Homocysteine <=> 2 L-Methionine (R11063, EC 2.1.1.10). Catalysed by homocysteine S-methyltransferase: 102715708, 102705053, 102720634, 102718131.
* O-Acetyl-L-homoserine => L-Homocysteine. O-Acetyl-L-homoserine + Thiosulfate + Thioredoxin + H+ <=> L-Homocysteine + Sulfite + Thioredoxin disulfide + Acetate (R02026). Catalysed by cystathionine gamma-synthase: 102717509, 102709311, 102704742, 102705012.
* O-Acetyl-L-homoserine => L-Cystathionine. O-Acetyl-L-homoserine + L-Cysteine <=> L-Cystathionine + Acetate (R03217, EC 2.5.1.48). Catalysed by cystathionine gamma-synthase: 102717509, 102709311, 102704742, 102705012.
* O-Succinyl-L-homoserine => 2-Oxobutanoate. O-Succinyl-L-homoserine + H2O <=> 2-Oxobutanoate + Succinate + Ammonia (R00999, EC 2.5.1.48). Catalysed by cystathionine gamma-synthase: 102717509, 102709311, 102704742, 102705012.
* 2-Oxobutanoate <=> (S)-2-Aminobutanoate. (S)-2-Aminobutanoate + 2-Oxoglutarate <=> 2-Oxobutanoate + L-Glutamate (R10991, EC 2.6.1.42). Catalysed by branched-chain amino acid aminotransferase: 102706925, 102711686, 102707583, 102712203.
* (S)-2-Aminobutanoate => gamma-L-Glutamyl-L-2-aminobutyrate. ATP + L-Glutamate + (S)-2-Aminobutanoate <=> ADP + Orthophosphate + gamma-L-Glutamyl-L-2-aminobutyrate (R10993, EC 6.3.2.2). Catalysed by glutamate---cysteine ligase: 102704516.
* gamma-L-Glutamyl-L-2-aminobutyrate => Ophthalmate. ATP + gamma-L-Glutamyl-L-2-aminobutyrate + Glycine <=> ADP + Orthophosphate + Ophthalmate (R10994, EC 6.3.2.3). Catalysed by glutathione synthase: 102710932, 102706051, 102718696.
* 2-Oxobutanoate <=> (S)-2-Aminobutanoate. L-Alanine + 2-Oxobutanoate <=> Pyruvate + (S)-2-Aminobutanoate (R10992, EC 2.6.1.44). Catalysed by alanine-glyoxylate transaminase / (R)-3-amino-2-methylpropionate-pyruvate transaminase: 102704498, 102723055, 102703014.
* O-Succinyl-L-homoserine => L-Homocysteine. O-Succinyl-L-homoserine + Hydrogen sulfide <=> L-Homocysteine + Succinate (R01288, EC 2.5.1.48). Catalysed by cystathionine gamma-synthase: 102717509, 102709311, 102704742, 102705012.
* L-Cysteine <=> Pyruvate. L-Cysteine + H2O <=> Hydrogen sulfide + Pyruvate + Ammonia (R00782, EC 4.4.1.13, 4.4.1.28). Catalysed by cysteine-S-conjugate beta-lyase: 102719963; L-cysteine desulfhydrase: 102718687, 102718401.
* 3-Sulfino-L-alanine => 3-Sulfinylpyruvate. 3-Sulfino-L-alanine + 2-Oxoglutarate <=> 3-Sulfinylpyruvate + L-Glutamate (R02619, EC 2.6.1.1). Catalysed by aspartate aminotransferase, chloroplastic: 102701516; aspartate aminotransferase, cytoplasmic: 102702612; aspartate aminotransferase, mitochondrial: 102716016, 102715862.
* Mercaptopyruvate => 3-Mercaptolactate. 3-Mercaptolactate + NAD+ <=> Mercaptopyruvate + NADH + H+ (R03104, EC 1.1.1.27). Catalysed by L-lactate dehydrogenase: 102701608, 102720434.
* Mercaptopyruvate => Pyruvate. Mercaptopyruvate + Thioredoxin <=> Hydrogen sulfide + Pyruvate + Thioredoxin disulfide (R03105, EC 2.8.1.2). Catalysed by thiosulfate/3-mercaptopyruvate sulfurtransferase: 102722459, 102718974.
* L-Cysteine <=> Mercaptopyruvate. L-Cysteine + 2-Oxoglutarate <=> Mercaptopyruvate + Glutamate (R00896, EC 2.6.1.1). Catalysed by aspartate aminotransferase, chloroplastic: 102701516; aspartate aminotransferase, cytoplasmic: 102702612; aspartate aminotransferase, mitochondrial: 102716016, 102715862.
* L-Cysteate <=> 3-Sulfopyruvate. L-Cysteate + 2-Oxoglutarate <=> 3-Sulfopyruvate + L-Glutamate (R02433, EC 2.6.1.1). Catalysed by aspartate aminotransferase, chloroplastic: 102701516; aspartate aminotransferase, cytoplasmic: 102702612; aspartate aminotransferase, mitochondrial: 102716016, 102715862.
* D-Cysteine => Pyruvate. D-Cysteine + H2O <=> Hydrogen sulfide + Ammonia + Pyruvate (R01874, EC 4.4.1.15). Catalysed by D-cysteine desulfhydrase: 102705224.
* L-Cystine => Thiocysteine. L-Cystine + H2O <=> Pyruvate + Ammonia + Thiocysteine (R02408, EC 4.4.1.13). Catalysed by cysteine-S-conjugate beta-lyase: 102719963.
* O-Phospho-L-serine <=> 3-Phosphonooxypyruvate. O-Phospho-L-serine + 2-Oxoglutarate <=> 3-Phosphonooxypyruvate + L-Glutamate (R04173, EC 2.6.1.52). Catalysed by phosphoserine aminotransferase: 102715193.
* 3-Phosphonooxypyruvate <=> 3-Phospho-D-glycerate. 3-Phospho-D-glycerate + NAD+ <=> 3-Phosphonooxypyruvate + NADH + H+ (R01513, EC 1.1.1.95). Catalysed by D-3-phosphoglycerate dehydrogenase / 2-oxoglutarate reductase: 102713271, 102720719, 102710613.
* O-Phospho-L-serine => L-Cysteine. O-Phospho-L-serine + Hydrogen sulfide <=> L-Cysteine + Orthophosphate (R07274, EC 2.5.1.47). Catalysed by cysteine synthase: 102720578, 102716388, 102716876, 102704408, 102720436, 102699315, 102704342, 102707174.
* O-Acetyl-L-serine => S-Sulfo-L-cysteine. O-Acetyl-L-serine + Thiosulfate <=> S-Sulfo-L-cysteine + Acetate (R03132, EC 2.5.1.144). Catalysed by S-sulfo-L-cysteine synthase (O-acetyl-L-serine-dependent): 102700846.
* (2R)-3-Sulfolactate <=> 3-Sulfopyruvate. (2R)-3-Sulfolactate + NAD+ <=> 3-Sulfopyruvate + NADH + H+ (R07136, EC 1.1.1.37). Catalysed by malate dehydrogenase: 102703118, 102703924; malate dehydrogenase: 102707349, 102715434, 102717505, 102709177, 102722595, 102715412, 102702243.

## Compounds on the reference map, across all species
S-Adenosyl-L-methionine; S-Adenosyl-L-homocysteine; Pyruvate; L-Alanine; L-Aspartate; Glutathione; Sulfate; L-Serine; L-Methionine; Sulfite; L-Cysteine; 2-Oxobutanoate; L-Homocysteine; 5'-Methylthioadenosine; 3-Phospho-D-glycerate; L-Homoserine; Hydrogen sulfide; Methanethiol; L-Aspartate 4-semialdehyde; L-Cystine; L-Cysteate; 3-Sulfino-L-alanine; D-Cysteine; Mercaptopyruvate; O-Acetyl-L-serine; O-Phospho-L-serine; O-Acetyl-L-homoserine; O-Succinyl-L-homoserine; S-Adenosylmethioninamine; 4-Methylthio-2-oxobutanoic acid; 1-Aminocyclopropane-1-carboxylate; L-Homocystine; Thiocysteine; Dehydroalanine; L-Cystathionine; (S)-2-Aminobutanoate; L-Methionine S-oxide; 4-Phospho-L-aspartate; 5-Methylthio-D-ribose; N-Formylmethionine; 3-Phosphonooxypyruvate; S-Inosyl-L-homocysteine; S-Ribosyl-L-homocysteine; S-Methyl-5-thio-D-ribose 1-phosphate; S-Methyl-5-thio-D-ribulose 1-phosphate; Nicotianamine; Aminoacyl-L-methionine; S-Glutathionyl-L-cysteine; 3-Sulfinylpyruvate; 3-Sulfopyruvate; 3-Mercaptolactate; S-Sulfo-L-cysteine; Ethylene; 3-(Methylthio)propanoate; Sulfur dioxide; 1-Deoxy-D-xylulose 5-phosphate; HSO3-; (S)-3-Sulfolactate; (2R)-3-Sulfolactate; 1,2-Dihydroxy-5-(methylthio)pent-1-en-3-one; 2,3-Diketo-5-methylthiopentyl-1-phosphate; 2-Hydroxy-3-keto-5-methylthiopentenyl-1-phosphate; N-Acyl-L-homoserine lactone; 5'-S-Methyl-5'-thioinosine; gamma-L-Glutamyl-L-2-aminobutyrate; Ophthalmate; S-Methyl-1-thio-D-xylulose 5-phosphate

The pathway described above: Cysteine and methionine metabolism - Oryza brachyantha (malo sina)
KEGG pathway obr00270
Class: Metabolism > Amino acid metabolism

Cysteine and methionine are sulfur-containing amino acids. Cysteine is synthesized from serine through different pathways in different organism groups. In bacteria and plants, cysteine is converted from serine (via acetylserine) by transfer of hydrogen sulfide. In animals, methionine-derived homocysteine is used as sulfur source and its condensation product with serine (cystathionine) is converted to cysteine. Cysteine is metabolized to pyruvate in multiple routes. Methionine is an essential amino acid, which animals cannot synthesize. In bacteria and plants, methionine is synthesized from aspartate. S-Adenosylmethionine (SAM), synthesized from methionine and ATP, is a methyl group donor in many important transfer reactions including DNA methylation for regulation of gene expression. SAM may also be used to regenerate methionine in the methionine salvage pathway.

## Modules complete in this genome
* Cysteine biosynthesis, serine => cysteine (M00021)
* Ethylene biosynthesis, methionine => ethylene (M00368)
* Methionine salvage pathway (M00034)

## Related pathways
* Glycolysis / Gluconeogenesis; Alanine, aspartate and glutamate metabolism; Glycine, serine and threonine metabolism; Valine, leucine and isoleucine biosynthesis; Taurine and hypotaurine metabolism; Glutathione metabolism; Pyruvate metabolism; Propanoate metabolism; Pantothenate and CoA biosynthesis; Terpenoid backbone biosynthesis; Sulfur metabolism
